Organism: Lupinus albus
Source: MapMan bin assignment (PLAZA 5.0)

Genes assigned to this bin (1):
- Lalb_Chr13g0303991

MapMan bin: Carbohydrate metabolism > gluconeogenesis > pyruvate orthophosphate dikinase activity > pyruvate orthophosphate dikinase
Identifier: 3.10.2.1
Parent bin: Carbohydrate metabolism > gluconeogenesis > pyruvate orthophosphate dikinase activity
